Siroheme biosynthesis in Candidatus Methanodesulfokora washburnensis

Class: Porphyrin-containing compound metabolism. Proteins placed by automatic annotation (unreviewed entries).

Other members. Genes: D6D85_08715 (A0A3R9QX08)
